MapMan bin: Carbohydrate metabolism > plastidial glycolysis
Species: Manihot esculenta
Database: MapMan bin assignment (MapMan store resource 540)
Identifier: 3.12
Parent bin: Carbohydrate metabolism
Child terms with annotated genes: Carbohydrate metabolism > plastidial glycolysis > ATP-dependent phosphofructokinase (2); Carbohydrate metabolism > plastidial glycolysis > fructose-1,6-bisphosphate aldolase (4); Carbohydrate metabolism > plastidial glycolysis > triosephosphate isomerase (2); Carbohydrate metabolism > plastidial glycolysis > glyceraldehyde 3-phosphate dehydrogenase (1); Carbohydrate metabolism > plastidial glycolysis > phosphoglycerate kinase (2); Carbohydrate metabolism > plastidial glycolysis > phosphoglycerate mutase (3); Carbohydrate metabolism > plastidial glycolysis > enolase (1); Carbohydrate metabolism > plastidial glycolysis > pyruvate kinase (6)

Carbohydrate metabolism > plastidial glycolysis > ATP-dependent phosphofructokinase (2):
- LOC110627731 (ATP-dependent 6-phosphofructokinase 5, chloroplastic)
- LOC110630167 (ATP-dependent 6-phosphofructokinase 5, chloroplastic)

Carbohydrate metabolism > plastidial glycolysis > fructose-1,6-bisphosphate aldolase (4):
LOC110600040 LOC110609031 LOC110612823 LOC110617465

Carbohydrate metabolism > plastidial glycolysis > triosephosphate isomerase (2):
LOC110614085, LOC110625766

Carbohydrate metabolism > plastidial glycolysis > glyceraldehyde 3-phosphate dehydrogenase (1):
LOC110616889

Carbohydrate metabolism > plastidial glycolysis > phosphoglycerate kinase (2):
LOC110618002, LOC110630697

Carbohydrate metabolism > plastidial glycolysis > phosphoglycerate mutase (3):
- LOC110604617 (2,3-bisphosphoglycerate-dependent phosphoglycerate mutase 1)
- LOC110607034 (2,3-bisphosphoglycerate-dependent phosphoglycerate mutase 1)
- manes.13g091200

Carbohydrate metabolism > plastidial glycolysis > enolase (1):
LOC110624827

Carbohydrate metabolism > plastidial glycolysis > pyruvate kinase (6):
- LOC110601666 (pyruvate kinase isozyme G, chloroplastic)
- LOC110601710 (pyruvate kinase isozyme A, chloroplastic)
- LOC110611476 (pyruvate kinase isozyme A, chloroplastic)
- LOC110617587 (plastidial pyruvate kinase 2)
- LOC110619369 (pyruvate kinase isozyme A, chloroplastic)
- LOC110619371 (pyruvate kinase isozyme A, chloroplastic)
